Organism: Ectopseudomonas chengduensis. Proteins placed by automatic annotation (unreviewed entries).

Sub-pathway: (S)-tetrahydrodipicolinate from L-aspartate
Step 1 of 4: aspartate kinase (EC 2.7.2.4). Genes: SAMN05216576_11451 (A0A1G6TQD9)
  L-aspartate + ATP = 4-phospho-L-aspartate + ADP [RHEA:23776]
Step 2 of 4: aspartate-semialdehyde dehydrogenase (EC 1.2.1.11). Genes: asd (SAMN05216576_10325, A0A1G6LJ06)
  L-aspartate 4-semialdehyde + phosphate + NADP(+) = 4-phospho-L-aspartate + NADPH + H(+) [RHEA:24284]
Step 3 of 4: 4-hydroxy-tetrahydrodipicolinate synthase (EC 4.3.3.7). Genes: dapA (SAMN05216576_10598, A0A1G6NGX3)
  L-aspartate 4-semialdehyde + pyruvate = (2S,4S)-4-hydroxy-2,3,4,5-tetrahydrodipicolinate + H2O + H(+) [RHEA:34171]
Step 4 of 4: 4-hydroxy-tetrahydrodipicolinate reductase (EC 1.17.1.8). Genes: dapB (SAMN05216576_112136, A0A1G6SVW2)
  (S)-2,3,4,5-tetrahydrodipicolinate + NADP(+) + H2O = (2S,4S)-4-hydroxy-2,3,4,5-tetrahydrodipicolinate + NADPH + H(+) [RHEA:35331]
  (S)-2,3,4,5-tetrahydrodipicolinate + NAD(+) + H2O = (2S,4S)-4-hydroxy-2,3,4,5-tetrahydrodipicolinate + NADH + H(+) [RHEA:35323]

Sub-pathway: LL-2,6-diaminopimelate from (S)-tetrahydrodipicolinate (succinylase route)
Step 1 of 3: 2,3,4,5-tetrahydropyridine-2,6-dicarboxylate N-succinyltransferase (EC 2.3.1.117). Genes: dapD (SAMN05216576_11866, A0A1G6VCR2)
  (S)-2,3,4,5-tetrahydrodipicolinate + succinyl-CoA + H2O = (S)-2-succinylamino-6-oxoheptanedioate + CoA [RHEA:17325]
Step 3 of 3: succinyl-diaminopimelate desuccinylase (EC 3.5.1.18). Genes: dapE (SAMN05216576_11872, A0A1G6VCE0)
  N-succinyl-(2S,6S)-2,6-diaminopimelate + H2O = (2S,6S)-2,6-diaminopimelate + succinate [RHEA:22608]

Sub-pathway: DL-2,6-diaminopimelate from LL-2,6-diaminopimelate
Step 1 of 1: diaminopimelate epimerase (EC 5.1.1.7). Genes: dapF (SAMN05216576_101490, A0A1G6J0K9)
  (2S,6S)-2,6-diaminopimelate = meso-2,6-diaminopimelate [RHEA:15393]

Sub-pathway: L-lysine from DL-2,6-diaminopimelate
Step 1 of 1: diaminopimelate decarboxylase (EC 4.1.1.20). Genes: lysA (SAMN05216576_101491, A0A1G6J1C9)
  meso-2,6-diaminopimelate + H(+) = L-lysine + CO2 [RHEA:15101]

Pathway: L-lysine biosynthesis via DAP pathway (amino-acid biosynthesis) in Ectopseudomonas chengduensis.
